Organism: Croceibacter atlanticus HTCC2559. Proteins placed by automatic annotation (unreviewed entries).

Member: tRNA (guanine(46)-N(7))-methyltransferase (EC 2.1.1.33). Genes: trmB (CA2559_01795, A3U5D1)
  guanosine(46) in tRNA + S-adenosyl-L-methionine = N(7)-methylguanosine(46) in tRNA + S-adenosyl-L-homocysteine [RHEA:42708]

Pathway: N(7)-methylguanine-tRNA biosynthesis (trna modification) in Croceibacter atlanticus HTCC2559.
